Organism: Homo sapiens

Components:
1. RGPD3 (RanBP2-like and GRIP domain-containing protein 3, UniProt A6NKT7)
2. VAV2 (Guanine nucleotide exchange factor VAV2, UniProt P52735)
3. SHC2 (SHC-transforming protein 2, UniProt P98077)

hu.MAP: huMAP3_02034.1
Evidence: machine learning method evidence used in automatic assertion (ECO:0008004)

Complex: Predicted complex RGPD3-SHC2-VAV2
Complex Portal accession: CPX-19240